Organism: Legionella shakespearei DSM 23087. Proteins placed by automatic annotation (unreviewed entries).

Other members. Genes: grxC (Lsha_2502, A0A0W0YL94)

Pathway: methylamine degradation (one-carbon metabolism) in Legionella shakespearei DSM 23087.
